# Nucleotide excision repair - Collimonas fungivorans
KEGG pathway cfu03420
Organism: Collimonas fungivorans (Prokaryotes > Bacteria > Betaproteobacteria > Collimonas)
The steps and any description are KEGG's general ones. This genome's genes are matched to them by orthology.
Class: Genetic Information Processing > Replication and repair

[Genes]
  mfd (CFU_1790): Transcription-repair coupling factor [K03723; EC 5.6.2.4]
  uvrA (CFU_0472): Excinuclease ABC subunit A [K03701]
  uvrB (CFU_3135): Excinuclease ABC subunit B [K03702]
  uvrC (CFU_2864): Excinuclease ABC subunit C [K03703]
  uvrD (CFU_0722): ATP-dependent DNA helicase UvrD/PcrA [K03657; EC 5.6.2.4]
  polA (CFU_0726): DNA polymerase I [K02335; EC 2.7.7.7]
  lig (CFU_1295): DNA ligase [K01972; EC 6.5.1.2]
  CFU_2111: DinG family ATP-dependent helicase [K10844; EC 5.6.2.3]
